PNLIPRP1: predicted functional interactions
Reactome functional interaction network. Organism: Homo sapiens.

- PNLIPRP1 has a predicted functional interaction (classifier score) with CLPS (0.89), PNLIPRP2 (0.89).